Glycolysis in Candidatus Fokinia solitaria

Class: Carbohydrate degradation. Proteins placed by automatic annotation (unreviewed entries).

Sub-pathway: D-glyceraldehyde 3-phosphate from glycerone phosphate
Step 1 of 1: triose-phosphate isomerase (EC 5.3.1.1). Genes: Fsol_00663 (A0A2U8BSW8)
  D-glyceraldehyde 3-phosphate = dihydroxyacetone phosphate [RHEA:18585]

Sub-pathway: pyruvate from D-glyceraldehyde 3-phosphate
Step 3 of 5: phosphoglycerate mutase (2,3-diphosphoglycerate-dependent) (EC 5.4.2.11); phosphoglycerate mutase (2,3-diphosphoglycerate-independent) (EC 5.4.2.12). Genes: Fsol_00739 (A0A2U8BT87)
  (2R)-2-phosphoglycerate = (2R)-3-phosphoglycerate [RHEA:15901]
Step 4 of 5: phosphopyruvate hydratase (EC 4.2.1.11). Genes: eno (Fsol_00135, A0A2U8BRM1)
  (2R)-2-phosphoglycerate = phosphoenolpyruvate + H2O [RHEA:10164]
